MapMan bin: Carbohydrate metabolism > ribose metabolism > ribokinase
Species: Oryza alta
Database: MapMan bin assignment (PLAZA 5.0)
Identifier: 3.8.1
Parent bin: Carbohydrate metabolism > ribose metabolism

Genes assigned to this bin (2):
- GWHGAZTO056608
- GWHGAZTO004269
